MapMan bin: External stimuli response > symbiont
Species: Daucus carota
Database: MapMan bin assignment (PLAZA 5.0)
Identifier: 26.10
Parent bin: External stimuli response
Child terms with annotated genes: External stimuli response > symbiont > symbiosis signalling pathway (40); External stimuli response > symbiont > arbuscule branching (24); External stimuli response > symbiont > lipid biosynthesis (7); External stimuli response > symbiont > solute transport (2)

External stimuli response > symbiont > symbiosis signalling pathway (40):
DCAR_002357, DCAR_016125, DCAR_029869, DCAR_031304, DCAR_028695, DCAR_016007, DCAR_013680, DCAR_010758, DCAR_011576, DCAR_010965, DCAR_004239, DCAR_026262, DCAR_023921, DCAR_000306, DCAR_024200, DCAR_025470, DCAR_007516, DCAR_020658, DCAR_013871, DCAR_021673, DCAR_019874, DCAR_022972, DCAR_013480, DCAR_001981, DCAR_016494,
DCAR_015660, DCAR_002355, DCAR_006285, DCAR_014105, DCAR_011218, DCAR_018870, DCAR_028970, DCAR_008182, DCAR_023134, DCAR_006675, DCAR_010478, DCAR_011075, DCAR_013354, DCAR_025387, DCAR_022694

External stimuli response > symbiont > arbuscule branching (24):
DCAR_007469 DCAR_011157 DCAR_012253 DCAR_012339 DCAR_012340 DCAR_012341 DCAR_012342 DCAR_012343 DCAR_014493 DCAR_018296 DCAR_019917 DCAR_023348 DCAR_023349 DCAR_023350 DCAR_023351 DCAR_026212 DCAR_027002 DCAR_027003 DCAR_027004 DCAR_027005 DCAR_027006 DCAR_028264 DCAR_030476 DCAR_031178

External stimuli response > symbiont > lipid biosynthesis (7):
- DCAR_007121
- DCAR_007275
- DCAR_013970
- DCAR_023624
- DCAR_026580
- DCAR_026759
- DCAR_031071

External stimuli response > symbiont > solute transport (2):
DCAR_008909 DCAR_021457
